Pathway: Histidine metabolism - Ceratosolen solmsi marchali (fig wasp)
KEGG pathway csol00340
Organism: Ceratosolen solmsi marchali (fig wasp) (Eukaryotes > Animals > Insects > Hymenoptera)
Projected from a reference pathway through KEGG orthologs, so not all of it need apply to this organism.
Class: Metabolism > Amino acid metabolism

[Reactions]
  Imidazole-4-acetaldehyde => Imidazole-4-acetate. Imidazole-4-acetaldehyde + NAD+ + H2O <=> Imidazole-4-acetate + NADH + H+ (R04065, EC 1.2.1.3). Catalysed by aldehyde dehydrogenase (NAD+): Aldh-III (105365990), Aldh (105363806), 105362794, 105362795; aldehyde dehydrogenase family 7 member A1: Aldh7A1 (105366902).
  Carnosine => L-Histidine. Carnosine + H2O <=> beta-Alanine + L-Histidine (R01166, EC 3.4.13.18). Catalysed by cytosolic nonspecific dipeptidase: Cndp2 (105365033), 105366448.
  L-Histidine => Histamine. L-Histidine <=> Histamine + CO2 (R01167, EC 4.1.1.22). Catalysed by histidine decarboxylase: Hdc (105359799).
  N-Methylhistamine => Methylimidazole acetaldehyde. N-Methylhistamine + H2O + Oxygen <=> Methylimidazole acetaldehyde + Ammonia + Hydrogen peroxide (R04674, EC 1.4.3.4). Catalysed by monoamine oxidase: 105360671.
  Carnosine => beta-Alanyl-N(pi)-methyl-L-histidine. S-Adenosyl-L-methionine + Carnosine <=> S-Adenosyl-L-homocysteine + beta-Alanyl-N(pi)-methyl-L-histidine (R02144, EC 2.1.1.22). Catalysed by carnosine N-methyltransferase: 105364345.
